16bestgem Dictyota dichotoma MALE: adenosine deoxyribonucleotides de novo biosynthesis II
Organism: Dictyota dichotoma
3 reactions and 22 genes.

1. ADP reductase
   ADP + a reduced thioredoxin → dADP + an oxidized thioredoxin + H2O  (cytosol)
   Genes: (D_dichotoma_M_contig894_19702_1) or (D_dichotoma_M_contig358_12065_1 and D_dichotoma_M_contig3353_11495_1) or (D_dichotoma_M_contig2723_9409_1) or (D_dichotoma_M_contig1360_2708_1) or (D_dichotoma_M_contig1360_2708_1 and D_dichotoma_M_contig287_9893_1 and D_dichotoma_M_contig894_19702_1) or (D_dichotoma_M_contig225_7540_1) or (D_dichotoma_M_contig487_15015_1) or (D_dichotoma_M_contig287_9893_1) or (D_dichotoma_M_contig1360_2708_1 and D_dichotoma_M_contig287_9893_1)

2. ATP:nucleoside-diphosphate phosphatransferase
   ATP + dADP → ADP + dATP  (cytosol)
   Genes: (D_dichotoma_M_contig1309_2390_1) or (D_dichotoma_M_contig258_8879_1) or (D_dichotoma_M_contig1360_2708_1) or (D_dichotoma_M_contig641_17367_1) or (D_dichotoma_M_contig1769_5109_1) or (D_dichotoma_M_contig287_9893_1) or (D_dichotoma_M_contig698_17846_1) or (D_dichotoma_M_contig1383_2834_1) or (D_dichotoma_M_contig102_258_1) or (D_dichotoma_M_contig894_19702_1) or (D_dichotoma_M_contig976_20438_1) or (D_dichotoma_M_contig1396_2931_1) or (D_dichotoma_M_contig90_19760_1) or (D_dichotoma_M_contig1360_2708_1 and D_dichotoma_M_contig287_9893_1 and D_dichotoma_M_contig894_19702_1) or (D_dichotoma_M_contig641_17367_1 and D_dichotoma_M_contig698_17846_1) or (D_dichotoma_M_contig1383_2833_1 and D_dichotoma_M_contig1383_2834_1) or (D_dichotoma_M_contig1309_2390_1 and D_dichotoma_M_contig1396_2931_1) or (D_dichotoma_M_contig11_854_1) or (D_dichotoma_M_contig1360_2708_1 and D_dichotoma_M_contig287_9893_1) or (D_dichotoma_M_contig1214_1728_1) or (D_dichotoma_M_contig664_17571_1) or (D_dichotoma_M_contig1383_2833_1)

3. RXN0-747
   ADP + a reduced NrdH glutaredoxin-like protein → dADP + an oxidized NrdH glutaredoxin-like protein + H2O  (cytosol)
   Genes: (D_dichotoma_M_contig894_19702_1) or (D_dichotoma_M_contig487_15015_1) or (D_dichotoma_M_contig2723_9409_1) or (D_dichotoma_M_contig1360_2708_1 and D_dichotoma_M_contig287_9893_1)